Isoprenoid biosynthesis in Clostridium saccharolyticum WM1

Genome GCF_000144625.1 (Clostridia); 10 of 18 orthologous groups present.

- GpsA, Glycerol-3-phosphate dehydrogenase (COG0240; EC 1.1.1.94): CLOSA_RS10575 (WP_013272761.1, 336 aa)
- DAK1, Dihydroxyacetone kinase (COG2376; EC 2.7.1.29;EC 2.7.1.121): CLOSA_RS09255 (WP_013272503.1, 337 aa), CLOSA_RS09260 (WP_013272504.1, 205 aa), CLOSA_RS10065 (WP_013272657.1, 335 aa), CLOSA_RS10070 (WP_013272658.1, 207 aa)
- GldA, Glycerol dehydrogenase (COG0371; EC 1.1.1.6): CLOSA_RS01170 (WP_013270957.1, 367 aa)
- Dxr, 1-deoxy-D-xylulose 5-phosphate reductoisomerase (COG0743; EC 1.1.1.267): CLOSA_RS09385 (WP_013272530.1, 380 aa)
- IspA, Geranylgeranyl pyrophosphate synthase (COG0142; EC 2.5.1.10): CLOSA_RS16230 (WP_041708673.1, 295 aa), CLOSA_RS21330 (WP_013274804.1, 328 aa)
- IspD, 2-C-methyl-D-erythritol 4-phosphate cytidylyltransferase (COG1211; EC 2.7.7.60): CLOSA_RS03230 (WP_013271352.1, 238 aa)
- IspE, 4-diphosphocytidyl-2-C-methyl-D-erythritol 2-phosphate synthase (COG1947; EC 2.7.1.148): CLOSA_RS02685 (WP_013271253.1, 301 aa)
- IspF, 2-C-methyl-D-erythritol 2,4-cyclodiphosphate synthase (COG0245; EC 4.6.1.12): CLOSA_RS06605 (WP_013271993.1, 180 aa)
- IspG, 4-hydroxy-3-methylbut-2-enyl diphosphate synthase IspG/GcpE (COG0821; EC 1.17.7.1;EC 1.17.7.3): CLOSA_RS09395 (WP_013272532.1, 351 aa)
- IspH, 4-Hydroxy-3-methylbut-2-enyl diphosphate reductase IspH (COG0761; EC 1.17.7.4): CLOSA_RS04950 (WP_013271673.1, 283 aa)
Not found in this genome: GlpA (COG0578), PksG (COG3425), HMG1 (COG1257), ERG12 (COG1577), ERG8 (COG3890), MVD1 (COG3407), Idi (COG1443), LldD (COG1304)
